# Aminobenzoate degradation - Acinetobacter bereziniae
KEGG pathway aber00627
Organism: Acinetobacter bereziniae (Prokaryotes > Bacteria > other Gammaproteobacteria > Acinetobacter)
Projected from a reference pathway through KEGG orthologs, so not all of it need apply to this organism.
Class: Metabolism > Xenobiotics biodegradation and metabolism

## Reactions
- Benzoyl phosphate => Benzoate. Benzoyl phosphate + H2O <=> Benzoate + Orthophosphate (R01421, EC 3.6.1.7). Catalysed by acylphosphatase: BSR55_12590.
- Crotonoyl-CoA => (S)-3-Hydroxybutanoyl-CoA. (S)-3-Hydroxybutanoyl-CoA <=> Crotonoyl-CoA + H2O (R03026, EC 4.2.1.17). Catalysed by enoyl-CoA hydratase: BSR55_10730, BSR55_10890.
- Thiobenzamide => Thiobenzamide S-oxide. Thiobenzamide + Oxygen + NADPH + H+ <=> Thiobenzamide S-oxide + NADP+ + H2O (R07836, EC 1.14.13.-). Catalysed by monooxygenase: BSR55_02405.
- Thiobenzamide S-oxide => Thiobenzamide S,S-dioxide. Thiobenzamide S-oxide + NADPH + H+ + Oxygen <=> Thiobenzamide S,S-dioxide + NADP+ + H2O (R07837, EC 1.14.13.-). Catalysed by monooxygenase: BSR55_02405.
- Benzamide => Benzoate. Benzamide + H2O <=> Benzoate + Ammonia (R05590, EC 3.5.1.4). Catalysed by amidase: BSR55_08045, BSR55_11775.

## Compounds on the reference map, across all species
Catechol; Anthranilate; Phenol; 4-Hydroxybenzoate; Benzoate; 2,3-Dihydroxybenzoate; 3,4-Dihydroxybenzoate; Benzaldehyde; Aniline; p-Benzoquinone; Benzoyl-CoA; Hydroquinone; 4-Aminobenzoate; 3-Hydroxyanthranilate; 4-Hydroxybenzaldehyde; 4-Hydroxy-3-methoxy-benzaldehyde; 4-Nitrophenol; Crotonoyl-CoA; 1,2,3-Trihydroxybenzene; (S)-3-Hydroxybutanoyl-CoA; Gallate; o-Methoxyphenol; (R)-Mandelate; (S)-Mandelate; 2-Aminophenol; alpha-Oxo-benzeneacetic acid; Phloroglucinol; 2-Maleylacetate; 4-Nitrocatechol; Anthraniloyl-CoA; 4-Hydroxyaniline; Hydroxylaminobenzene; Phenolic phosphate; Benzene-1,2,4-triol; 4-Hydroxybenzoyl-CoA; (S)-4-Hydroxymandelate; 4-Nitrophenyl phosphate; 4-Hydroxyphenylglyoxylate; 2-Pyrone-4,6-dicarboxylate; 2-Aminomuconate semialdehyde; (1E)-4-Oxobut-1-ene-1,2,4-tricarboxylate; 4-Carboxy-2-hydroxymuconate semialdehyde; 2-Amino-5-oxocyclohex-1-enecarbonyl-CoA; 3-O-Methylgallate; Benzoyl phosphate; Vanillyl alcohol; 4-Aminobenzenesulfonate; Terephthalate; Parathion; Aminoparathion; Paraoxon; Diethylthiophosphoric acid; Diethylphosphoric acid; Vanillate; 4-Carboxy-4'-sulfoazobenzene; 4-Sulfocatechol; 3-Sulfomuconate; 4-Sulfolactone; Dihydrophloroglucinol; Nitrobenzene; Nitrosobenzene; 2-Hydroxy-1,4-benzoquinone; (R)-Mandelamide; 1,4-Cyclohexanedione; Benzonitrile; Benzamide; Syringic acid; 3-Nitrophenol; 3-Hydroxyaminophenol; Aminohydroquinone; Phenylboronic acid; o-Nitrobenzoate; o-Hydroxylaminobenzoate; Cyclopropanecarboxylate; Cyclopropanecarboxyl-CoA; 3-Hydroxy-5-oxohexanoate; 3-Hydroxy-5-oxohexanoyl-CoA; Thiobenzamide; Thiobenzamide S-oxide; Thiobenzamide S,S-dioxide; 5-Carboxyvanillic acid; 4-Carboxy-2-hydroxy-6-methoxy-6-oxohexa-2,4-dienoate; 5,5'-Dehydrodivanillate; 2,2',3-Trihydroxy-3'-methoxy-5,5'-dicarboxybiphenyl; 4-[2-(5-Carboxy-2-hydroxy-3-methoxyphenyl)-2-oxoethylidene]-2-hydroxy-2-pentenedioate; 4-Aminocatechol

## Related pathways
- Chlorocyclohexane and chlorobenzene degradation; Benzoate degradation; Tryptophan metabolism
